cholesterol biosynthesis (plants, early side-chain reductase)

Organism: Solanum pennellii
Source: SpennelliiCyc enzyme list, placed on PMN pathways by enzyme name (computationally predicted pathway/genome database)

Identifier: PWY18C3-1
Pathway class: Sterol Biosynthesis
Linked pathways: cycloartenol -> cycloartenol biosynthesis; cholesterol -> solasodine and soladulcidine biosynthesis
Expected taxonomic range: Viridiplantae
Expected taxonomic range: Viridiplantae
References: PMID 4207200, 10852933, 25556315, 11393511, 20935049, 11125077, 11519011, 12692338, 12226510, 23717318, 17157337, 16298403, 23788733, 22180624, 17090106, 23473422, 21902244, 26671544, 26276843, 8031136, 21147141, 26876023, 28005066, 25217510

Summary (from the reference record of this pathway):
Until recently the biosynthesis of cholesterol in plants was poorly understood and only a few enzymes involved in this pathway had been characterized [PMID 25217510]. On the other hand, this pathway has been elucidated in much more detail in animals (see for instance superpathway of cholesterol biosynthesis) [PMID 21902244]. Cholesterol has been found in plants at much lower concentrations than in animals, i.e. 1-2% of the total sterols but can accumulate to significant higher levels in Solanaceae. The more prominent sterols in plants, which have been investigated in more detail are the phytosterols (C24-alkylsterols), (see phytosterol biosynthesis (plants)). The observation that cholesterol level and steroidal glycoalkaloid biosynthesis in potato appeared to be connected confirmed previous results and laid the foundation to studies that implicated the involvement of cholesterol in the biosynthesis of steroidal glycoalkaloids [PMID 23473422]. Because of their adverse effects in human diet steroidal glycoalkaloids are considered a health threat [PMID 17090106], a fact which in view of the advantageous pharmaceutical properties of steroidal glycoalkaloids resulted in considerable efforts to elucidate the underlying pathways of cholesterol, α-tomatine in tomato (see solasodine and soladulcidine biosynthesis, α-tomatine biosynthesis) [PMID 22180624, 23788733] and α-chaconine and α-solanine in potato (see α-solanine/α-chaconine biosynthesis) [PMID 16298403, 17157337]. Furthermore, cholesterol is an important component of membranes and protective surface layers and gives rise to phytoecdysteroids [PMID 11393511, 25556315]. The finding that cholesterol is usually present in plants in only diminutive amounts but rises to significant higher levels in members of the Solaneceae family suggests that the biosynthesis of cholesterol in those species might be distinct from that of other plants. For instance, in Nicotiana benthamiana the level of cholesterol reaches up to 12% of the total sterols in this plant [PMID 26671544]. The cholesterol biosynthetic pathway is the gateway to various steroids and vitamins, e.g. vitamin D3 (see vitamin D3 biosynthesis) [PMID 23717318]. Metabolic intermediates such as cycloartenol and desmosterol are branching points that either give way to plant C-24 alkylsterols (see phytosterol biosynthesis (plants)) or cholesterol. That depends on the activity of basically two enzymes competing for those substrates, i.e. the sterol C-24 methyltransferase 1 which steers the flux of carbon towards C-24 alkylsterols and in doing so lowers cholesterol biosynthesis [PMID 10852933, 12226510, 12692338] and the sterol side chain reductase (SSR2) which has been shown to form respective precursor and cholesterol by reducing the side chain of cycloartenol and desmosterol [PMID 25217510]. Using the human 24-dehydrocholesterol reductase (DHCR24) [PMID 11519011] as probe and performing an blast against the potato unigene database [PMID 11125077] and the tomato database [PMID 20935049] resulted in the identification of cDNA's (SSR2s) which encoded sterol side chain reductases in potato and tomato able to carry out the reduction of cycloartenol to form cycloartanol and desmosterol to yield cholesterol, respectively [PMID 25217510]. The SSR2 cDNA of tomato was then used in a similar fashion to identify the entire set of cholesterogenesis genes in Solanum lycopersicum and Nicotiana benthamiana, and translating this information into the reaction sequence required for the biosynthesis of cholesterol in plants [PMID 28005066, 26876023]. It was found that the catalyzing proteins of this pathway often are promiscuous and are active in related pathways such as phytosterol biosynthesis (plants) as well. This is in accordance with the evolutionary 'patchwork' hypothesis, proposing that ancestral enzymes with low substrate specificity develop narrower specificities through duplication and diversification over time, which eventually result in the genesis of new pathways with enzymes of new catalytic properties [PMID 4207200, 26276843]. This is exemplified by the C4-demethylation complex formed by sterol methyl oxidases (SMO's), 3β-hydroxysteroid dehydrogenase/C4-decarboxylase (3βHSD), and 3-oxosteroid reductase (SDR) [PMID 8031136, 21902244, 21147141]. In the cholesterol biosynthesis (plants) the tomato and Nicotiana benthamiana SMO3 and 4 encoded proteins have been found to be specific for this pathway, whereas the SMO1 and 2 encoded proteins are catalyzing reactions in the phytosterol biosynthesis (plants). Since both groups of SMO's are in a multi-enzyme complex with the promiscuous 3βHSD and SDR encoded proteins, the specificity of the SMO's determines in what pathway, cholesterol biosynthesis (plants) or phytosterol biosynthesis (plants), those enzyme complexes operate [PMID 28005066, 26876023].

Reactions in order:
1. cycloartenol + NADPH + H+ => 24(25)-dihydrocycloartenol + NADP+ (EC 1.3.1.72; RXN-4282)
   no enzyme is linked to this step in the database
2. 24(25)-dihydrocycloartenol + 6 ferrocytochrome b5 + 3 dioxygen + 5 H+ => (3β,9β)-4α-demethyl-4α-carboxy-9,19-cyclolanost-3-ol + 6 ferricytochrome b5 + 4 H2O (EC 1.14.18.9; RXN-20433)
   no enzyme is linked to this step in the database
3. (3β,9β)-4α-demethyl-4α-carboxy-9,19-cyclolanost-3-ol + NAD+ => 31-norcycloartanone + NADH + CO2 (EC 1.1.1.418; RXN-20434)
   no enzyme is linked to this step in the database
4. 31-norcycloartanone + NADPH + H+ => 31-norcycloartanol + NADP+ (EC 1.1.1.270; RXN-20435)
   no enzyme is linked to this step in the database
5. 31-norcycloartanol => 4α,14α-dimethyl-cholesta-8-enol (EC 5.5.1.9; RXN-20436)
   no enzyme is linked to this step in the database
6. 4α,14α-dimethyl-cholesta-8-enol + 3 dioxygen + 3 reduced [NADPH-hemoprotein reductase] => 4α-methyl-cholesta-8,14-dienol + formate + 4 H2O + 3 oxidized [NADPH-hemoprotein reductase] + H+ (EC 1.14.14.154; RXN-20438)
   no enzyme is linked to this step in the database
7. 4α-methyl-cholesta-8,14-dienol + NADPH + H+ => 4α-methyl-cholesta-8-enol + NADP+ (EC 1.3.1.70; RXN-20439)
   no enzyme is linked to this step in the database
8. 4α-methyl-cholesta-8-enol <=> 4α-methyl-5α-cholest-7-en-3β-ol (EC 5.3.3.5; RXN-4286)
   no enzyme is linked to this step in the database
9. 4α-methyl-5α-cholest-7-en-3β-ol + 6 ferrocytochrome b5 + 3 dioxygen + 5 H+ => 4α-carboxy-5α-cholest-7-en-3β-ol + 6 ferricytochrome b5 + 4 H2O (EC 1.14.18.M9; RXN-20440)
   no enzyme is linked to this step in the database
10. 4α-carboxy-5α-cholest-7-en-3β-ol + NAD+ => lathosterone + NADH + CO2 (EC 1.1.1.418; RXN-20441)
   no enzyme is linked to this step in the database
11. lathosterone + NADPH + H+ => lathosterol + NADP+ (EC 1.1.1.270; RXN-20442)
   no enzyme is linked to this step in the database
12. lathosterol + 2 ferrocytochrome b5 + dioxygen + 2 H+ => 7-dehydrocholesterol + 2 ferricytochrome b5 + 2 H2O (EC 1.14.19.20; 1.14.21.6-RXN)
   no enzyme is linked to this step in the database
13. 7-dehydrocholesterol + NADPH + H+ => cholesterol + NADP+ (EC 1.3.1.21; RXN66-323)
   enzyme: 7-dehydrocholesterol reductase, encoded by Sopen06g030510, Sopen01g004810

Genes (2): Sopen06g030510, Sopen01g004810
